MapMan bin: Cell wall organisation > cutin and suberin > cuticular lipid formation > alkane-forming pathway > CER1-CER3 alkane-forming complex > aldehyde-generating component CER3
Species: Vaccinium macrocarpon
Database: MapMan bin assignment (PLAZA 5.0)
Identifier: 21.9.1.7.1.2
Parent bin: Cell wall organisation > cutin and suberin > cuticular lipid formation > alkane-forming pathway > CER1-CER3 alkane-forming complex

Genes assigned to this bin (2):
- vmacro13059
- vmacro19084
